Pathway: C5-Branched dibasic acid metabolism - Devosia rhodophyticola
KEGG pathway drp00660
Organism: Devosia rhodophyticola (Prokaryotes > Bacteria > Alphaproteobacteria > Devosia)
Projected from a reference pathway through KEGG orthologs, so not all of it need apply to this organism.
Class: Metabolism > Carbohydrate metabolism

[Isoleucine biosynthesis, pyruvate => 2-oxobutanoate (module M00535, partly present)]
1) Pyruvate => (R)-2-Methylmalate. Reaction R07399. No gene is listed for this step.
2) (R)-2-Methylmalate <=> 2-Methylmaleate. (R)-2-Methylmalate <=> 2-Methylmaleate + H2O (R03896, EC 4.2.1.35). Catalysed by 3-isopropylmalate/(R)-2-methylmalate dehydratase large subunit: leuC (PSQ90_08745); 3-isopropylmalate/(R)-2-methylmalate dehydratase small subunit: leuD (PSQ90_08785).
3) 2-Methylmaleate <=> D-erythro-3-Methylmalate. 2-Methylmaleate + H2O <=> D-erythro-3-Methylmalate (R03898, EC 4.2.1.35). Catalysed by 3-isopropylmalate/(R)-2-methylmalate dehydratase large subunit: leuC; 3-isopropylmalate/(R)-2-methylmalate dehydratase small subunit: leuD.
4) D-erythro-3-Methylmalate <=> 2-Oxobutanoate. 2-Oxobutanoate + CO2 + NADH + H+ <=> D-erythro-3-Methylmalate + NAD+ (R00994, EC 1.1.1.85). Catalysed by 3-isopropylmalate dehydrogenase: leuB (PSQ90_08790), PSQ90_09255.

[Further reactions]
* Pyruvate => Parapyruvate. Parapyruvate <=> 2 Pyruvate (R00008, EC 4.1.3.17). Catalysed by 4-hydroxy-4-methyl-2-oxoglutarate aldolase: PSQ90_07365, PSQ90_13105.
* Pyruvate => (S)-2-Acetolactate. (S)-2-Acetolactate + CO2 <=> 2 Pyruvate (R00226, EC 2.2.1.6). Catalysed by acetolactate synthase I/II/III large subunit: PSQ90_13920; acetolactate synthase I/III small subunit: ilvN (PSQ90_13925).
* Itaconate <=> Itaconyl-CoA. ATP + Itaconate + CoA <=> ADP + Orthophosphate + Itaconyl-CoA (R02404, EC 6.2.1.5). Catalysed by succinyl-CoA synthetase alpha subunit: sucD (PSQ90_08910).
